Organism: Desulfovibrio legallii. Proteins placed by automatic annotation (unreviewed entries).

Sub-pathway: protein N(6)-(lipoyl)lysine from lipoate
Step 1 of 2: lipoate--protein ligase (EC 6.3.1.20). Genes: SAMN05192586_10110 (A0A1G7HT05), EB812_03140 (A0A6H3F731)
  L-lysyl-[lipoyl-carrier protein] + (R)-lipoate + ATP = N(6)-[(R)-lipoyl]-L-lysyl-[lipoyl-carrier protein] + AMP + diphosphate + H(+) [RHEA:49288]

Pathway: protein lipoylation via exogenous pathway (protein modification) in Desulfovibrio legallii.
